Organism: Allocatelliglobosispora scoriae. Proteins placed by automatic annotation (unreviewed entries).

Sub-pathway: malonyl-CoA from acetyl-CoA
Step 1 of 1: acetyl-CoA carboxytransferase (EC 2.1.3.15). Genes: accD (F4553_006289, A0A841BYV5)
  N(6)-carboxybiotinyl-L-lysyl-[protein] + acetyl-CoA = N(6)-biotinyl-L-lysyl-[protein] + malonyl-CoA [RHEA:54728]

Pathway: malonyl-CoA biosynthesis (lipid metabolism) in Allocatelliglobosispora scoriae.
